purine nucleobases degradation II (anaerobic) in Hypericibacter adhaerens
Subsystem of Hypericibacter-adhaerens (paromita98/RECONSTRUCTION-OF-GENOME-SCALE-METABOLIC-MODEL), a genome-scale metabolic model of Hypericibacter adhaerens. It holds 19 reactions and 14 genes.

- ATP + Acetate ⇌ ADP + Acetylphosphate in the cytosol. ATP:acetate phosphotransferase (EC 2.7.2.1), encoded by NZ_CP042582_1_1335002_1333824 or NZ_CP042582_1_969513_970649.
- Phosphate + Acetyl-CoA ⇌ CoA + Acetylphosphate in the cytosol. acetyl-CoA:phosphate acetyltransferase (EC 2.3.1.8), no gene assigned.
- NADP + 5-10-Methylenetetrahydrofolate ⇌ NADPH + 5-10-Methenyltetrahydrofolate in the cytosol. 5,10-methylenetetrahydrofolate:NADP+ oxidoreductase (EC 1.5.1.5), encoded by NZ_CP042582_1_5451772_5452635.
- H2O + 5-10-Methenyltetrahydrofolate ⇌ H+ + 10-Formyltetrahydrofolate in the cytosol. 5,10-Methenyltetrahydrofolate 5-hydrolase(decyclizing) (EC 3.5.4.9), encoded by NZ_CP042582_1_5451775_5452665.
- H2O + 10-Formyltetrahydrofolate → H+ + Formate + Tetrahydrofolate in the cytosol. 10-Formyltetrahydrofolate amidohydrolase (EC 3.5.1.10), no gene assigned.
- H2O + Glycine + 5-10-Methylenetetrahydrofolate ⇌ L-Serine + Tetrahydrofolate in the cytosol. 5,10-Methylenetetrahydrofolate:glycine hydroxymethyltransferase (EC 2.1.2.1), encoded by NZ_CP042582_1_3033557_3032289.
- L-Serine → Pyruvate + NH3 in the cytosol. L-serine ammonia-lyase (EC 4.3.1.17, 4.2.1.13), encoded by NZ_CP042582_1_2004512_2003568.
- H+ + CO2 + Acetyl-CoA + 2 Reducedferredoxin ⇌ Pyruvate + CoA + 2 Oxidizedferredoxin in the cytosol. pyruvate ferredoxin oxidoreductase (EC 1.2.7.1, 1.2.7.2), no gene assigned.
- 2 H+ + Pyruvate + CoA + FMN → CO2 + Acetyl-CoA + FMNH2 in the cytosol. PDH2 (EC 1.2.7.1, 1.2.7.2), no gene assigned.
- CoA + 2-Oxobutyrate + 2 Oxidizedferredoxin → H+ + CO2 + Propionyl-CoA + 2 Reducedferredoxin in the cytosol. 2-oxobutanoate:ferredoxin 2-oxidoreductase (CoA-propionylating) (EC 1.2.7.1, 1.2.7.2), no gene assigned.
- L-Serine ⇌ H2O + Dehydroalanine in the cytosol. L-Serine hydro-lyase (deaminating) (EC 4.3.1.17, 4.2.1.13), encoded by NZ_CP042582_1_2004512_2003568.
- H2O + Dehydroalanine → Pyruvate + NH3 in the cytosol. 2-Aminoacrylate aminohydrolase (EC 4.3.1.17, 4.2.1.13), encoded by NZ_CP042582_1_2004512_2003568.
- L-Serine + H4MPT → H2O + Glycine + 5,10-Methylenetetrahydromethanopterin in the cytosol. 5,10-methylenetetrahydromethanopterin:glycine hydroxymethyltransferase (EC 2.1.2.1), encoded by NZ_CP042582_1_3033557_3032289.
- Glycine + 5-Formiminotetrahydrofolate ⇌ Tetrahydrofolate + Formiminoglycine in the cytosol. 5-Formiminotetrahydrofolate:glycine N-formiminotransferase (EC 2.1.2.4), no gene assigned.
- H2O + H+ + Guanine → NH3 + XAN in the cytosol. Guanine aminohydrolase (EC 3.5.4.3), no gene assigned.
- H2O + NAD + HYXN ⇌ H+ + NADH + XAN in the cytosol. hypoxanthine:NAD+ oxidoreductase (EC 1.17.1.4, 1.1.1.204), encoded by NZ_CP042582_1_1151240_1148940 or NZ_CP042582_1_1694357_1692051 or NZ_CP042582_1_2359249_2361531 or NZ_CP042582_1_2788819_2791149 or NZ_CP042582_1_2986664_2988814 or NZ_CP042582_1_3311165_3313336 or NZ_CP042582_1_3789757_3791976 or NZ_CP042582_1_5147440_5145137.
- H2O + NAD + XAN ⇌ H+ + NADH + Urate in the cytosol. xanthine:NAD+ oxidoreductase (EC 1.17.1.4, 1.1.1.204), encoded by NZ_CP042582_1_1151240_1148940 or NZ_CP042582_1_1694357_1692051 or NZ_CP042582_1_2359249_2361531 or NZ_CP042582_1_2788819_2791149 or NZ_CP042582_1_2986664_2988814 or NZ_CP042582_1_3311165_3313336 or NZ_CP042582_1_3789757_3791976 or NZ_CP042582_1_5147440_5145137.
- 2 H+ + 5-Formiminotetrahydrofolate → NH3 + 5-10-Methenyltetrahydrofolate in the cytosol. 5-Formiminotetrahydrofolate ammonia-lyase (cyclizing) (EC 4.3.1.4), no gene assigned.
- H2O + Aminoimidazole ⇌ H+ + NH3 + Imidazolone in the cytosol. 4-aminoimidazole aminohydrolase (EC 3.5.4.8), no gene assigned.